Organism: Gavia stellata. Proteins placed by automatic annotation (unreviewed entries).

Sub-pathway: kynurenate from L-kynurenine
Step 1 of 2: kynurenine--oxoglutarate transaminase (EC 2.6.1.7); cysteine-S-conjugate beta-lyase (EC 4.4.1.13); kynurenine--glyoxylate transaminase (EC 2.6.1.63). Genes: N328_04577 (A0A093FMF9)
  L-kynurenine + 2-oxoglutarate = kynurenate + L-glutamate + H2O [RHEA:65560]
  an S-substituted L-cysteine + H2O = a thiol + pyruvate + NH4(+) [RHEA:18121]
  L-kynurenine + glyoxylate = kynurenate + glycine + H2O [RHEA:65896]
  3-hydroxy-L-kynurenine + glyoxylate = xanthurenate + glycine + H2O [RHEA:65900]

Pathway: L-kynurenine degradation (amino-acid degradation) in Gavia stellata.
